A KEGG organism pathway
Organism: Archangium gephyra (Prokaryotes > Bacteria > Myxococcota > Archangium)
Projected from a reference pathway through KEGG orthologs, so not all of it need apply to this organism.

Genes:
- AA314_09028: Putative dNTP triphosphohydrolase, Archaeal subgroup [K22544; EC 3.1.5.-]
- AA314_02424: Peptidyl-prolyl cis-trans isomerase [K03767; EC 5.2.1.8]
- AA314_05092: Peptidyl-prolyl cis-trans isomerase PpiB [K03767; EC 5.2.1.8]
- AA314_05465: Peptidyl-prolyl cis-trans isomerase [K03767; EC 5.2.1.8]

This pathway is Viral life cycle - HIV-1 - Archangium gephyra.
KEGG pathway age03250
Class: Genetic Information Processing > Information processing in viruses
